Cytoskeleton organisation > plastid movement > actin stability factor (PMI1)
Cenchrus purpureus, MapMan bin assignment (PLAZA 5.0)

Identifier: 20.5.4
Parent bin: Cytoskeleton organisation > plastid movement

Genes assigned to this bin (5):
GWHGAORA052979, GWHGAORA007295, GWHGAORA007296, GWHGAORA028188, GWHGAORA048537
